Organism: Cucumis sativus
Source: MapMan bin assignment (MapMan store resource 536)

Genes assigned to this bin (8):
csav3_7g029710, csav3_2g028390, csav3_4g001050, csav3_6g042530, csav3_3g044870, csav3_5g031980, csav3_5g034000, csav3_7g028510

MapMan bin: Cell wall organisation > hemicellulose > xylan > biosynthesis > galacturonosyltransferase
Identifier: 21.2.2.1.1
Parent bin: Cell wall organisation > hemicellulose > xylan > biosynthesis
